Organism: Caloranaerobacter azorensis T3-1, genome GCF_010669085.1 (Tissierellia); 4 of 7 orthologous groups of one pathway present.

- PncA, Ureidoacrylate amidohydrolase (COG1335; EC 3.5.1.110): G3A45_RS12530 (WP_163235978.1, 69 aa)
- RidA, Enamine deaminase RidA (COG0251; EC 3.5.99.10): G3A45_RS04605 (WP_035163715.1, 126 aa)
- NfnB, Malonic semialdehyde reductase (COG0778; EC 1.1.1.298): G3A45_RS09165 (WP_163235279.1, 271 aa), G3A45_RS12515 (WP_163235974.1, 212 aa)
- UraA, Xanthine/uracil permease (COG2233): G3A45_RS02440 (WP_163234389.1, 421 aa)
Not found in this genome: SsuD (COG2141), YdfG (COG4221), RutF (COG1853)

Pathway or system: Pyrimidine degradation.
